# Catalase (Cat, UniProt P24270)

Organism: Mus musculus
EC: 1.11.1.6
Copies in the complex: 4

## Function
Occurs in almost all aerobically respiring organisms and serves to protect cells from the toxic effects of hydrogen peroxide. Promotes growth of cells.

## Reactions catalysed
2 Hydrogen peroxide => Oxygen + 2 Water
Ethanol + Hydrogen peroxide => Acetaldehyde + 2 Water
2 3-Hydroxyanthranilic acid + Oxygen => Cinnavalininate + 2 Water